Pathway: Phenylalanine metabolism - Rhodococcus koreensis
KEGG pathway rko00360
Organism: Rhodococcus koreensis (Prokaryotes > Bacteria > Actinomycetota > Rhodococcus)
Projected from a reference pathway through KEGG orthologs, so not all of it need apply to this organism.
Class: Metabolism > Amino acid metabolism

[Phenylacetate degradation, phenylaxetate => acetyl-CoA/succinyl-CoA (module M00878, partly present)]
Step 1: Phenylacetic acid => Phenylacetyl-CoA. ATP + Phenylacetic acid + CoA <=> AMP + Diphosphate + Phenylacetyl-CoA (R02539, EC 6.2.1.30). Catalysed by phenylacetate-CoA ligase: paaF (JWS14_15020), JWS14_16170.
Step 2: Phenylacetyl-CoA => 2-(1,2-Epoxy-1,2-dihydrophenyl)acetyl-CoA. Phenylacetyl-CoA + Oxygen + NADPH + H+ <=> 2-(1,2-Epoxy-1,2-dihydrophenyl)acetyl-CoA + H2O + NADP+ (R09838, EC 1.14.13.149). Catalysed by ring-1,2-phenylacetyl-CoA epoxidase subunit PaaA: paaA (JWS14_15045); ring-1,2-phenylacetyl-CoA epoxidase subunit PaaB: paaB (JWS14_15040); ring-1,2-phenylacetyl-CoA epoxidase subunit PaaC: paaC (JWS14_15035); ring-1,2-phenylacetyl-CoA epoxidase subunit PaaD: paaJ (JWS14_15030); ring-1,2-phenylacetyl-CoA epoxidase subunit PaaE: paaK (JWS14_15025).
Step 3: 2-(1,2-Epoxy-1,2-dihydrophenyl)acetyl-CoA <=> 2-Oxepin-2(3H)-ylideneacetyl-CoA (R09837, EC 5.3.3.18). Catalysed by 2-(1,2-epoxy-1,2-dihydrophenyl)acetyl-CoA isomerase: JWS14_02655, JWS14_15050, JWS14_35310.
Step 4: 2-Oxepin-2(3H)-ylideneacetyl-CoA => 3-Oxo-5,6-dehydrosuberyl-CoA semialdehyde. 2-Oxepin-2(3H)-ylideneacetyl-CoA + H2O <=> 3-Oxo-5,6-dehydrosuberyl-CoA semialdehyde (R09836, EC 3.3.2.12). Catalysed by oxepin-CoA hydrolase / 3-oxo-5,6-dehydrosuberyl-CoA semialdehyde dehydrogenase: paaZ (JWS14_15070).
Step 5: 3-Oxo-5,6-dehydrosuberyl-CoA semialdehyde => 3-Oxo-5,6-dehydrosuberyl-CoA. 3-Oxo-5,6-dehydrosuberyl-CoA semialdehyde + NADP+ + H2O <=> 3-Oxo-5,6-dehydrosuberyl-CoA + NADPH + H+ (R09820, EC 1.2.1.91). Catalysed by oxepin-CoA hydrolase / 3-oxo-5,6-dehydrosuberyl-CoA semialdehyde dehydrogenase: paaZ.
Step 6: 3-Oxo-5,6-dehydrosuberyl-CoA => 5-Carboxy-2-pentenoyl-CoA. 3-Oxo-5,6-dehydrosuberyl-CoA + CoA <=> 5-Carboxy-2-pentenoyl-CoA + Acetyl-CoA (R09839, EC 2.3.1.223). Catalysed by 2-(1,2-epoxy-1,2-dihydrophenyl)acetyl-CoA isomerase: JWS14_02655, JWS14_15050, JWS14_35310.
Step 7: 5-Carboxy-2-pentenoyl-CoA => (3S)-3-Hydroxyadipyl-CoA. 5-Carboxy-2-pentenoyl-CoA + H2O <=> (3S)-3-Hydroxyadipyl-CoA (R06942, EC 4.2.1.17). Catalysed by enoyl-CoA hydratase: JWS14_07885, JWS14_22360, JWS14_24710, JWS14_24995, JWS14_35010, JWS14_38870.
Step 8: (3S)-3-Hydroxyadipyl-CoA => 3-Oxoadipyl-CoA. (3S)-3-Hydroxyadipyl-CoA + NAD+ <=> 3-Oxoadipyl-CoA + NADH + H+ (R06941, EC 1.1.1.157). Catalysed by 3-hydroxybutyryl-CoA dehydrogenase: JWS14_11085, JWS14_11525, JWS14_15055, JWS14_28045, JWS14_40210.
Step 9: 3-Oxoadipyl-CoA => Succinyl-CoA. Reaction R00829. No gene is listed for this step.

[Trans-cinnamate degradation, trans-cinnamate => acetyl-CoA (module M00545, partly present)]
Step 1: trans-Cinnamate => cis-3-(3-Carboxyethenyl)-3,5-cyclohexadiene-1,2-diol. trans-Cinnamate + Oxygen + NADH + H+ <=> cis-3-(3-Carboxyethenyl)-3,5-cyclohexadiene-1,2-diol + NAD+ (R06783, EC 1.14.12.19). Catalysed by 3-phenylpropionate/trans-cinnamate dioxygenase ferredoxin reductase component: JWS14_07110, JWS14_09290, JWS14_13305, JWS14_14570, JWS14_15575, JWS14_19520, JWS14_23665, JWS14_38655, JWS14_41410, JWS14_41545, JWS14_48100; 3-phenylpropionate/trans-cinnamate dioxygenase ferredoxin component: JWS14_14220, JWS14_16685, JWS14_23675.
Step 2: cis-3-(3-Carboxyethenyl)-3,5-cyclohexadiene-1,2-diol => trans-2,3-Dihydroxycinnamate. Reaction R06785. No gene is listed for this step.
Step 3: From the substrate of step 1: trans-Cinnamate => trans-3-Hydroxycinnamate. Reaction R06781. No gene is listed for this step.
Step 4: trans-3-Hydroxycinnamate => trans-2,3-Dihydroxycinnamate. trans-3-Hydroxycinnamate + Oxygen + NADH + H+ <=> trans-2,3-Dihydroxycinnamate + H2O + NAD+ (R06787, EC 1.14.13.127). Catalysed by 3-(3-hydroxy-phenyl)propionate hydroxylase: JWS14_00550, JWS14_09480, JWS14_18645, JWS14_20455.
Step 5: trans-2,3-Dihydroxycinnamate => 2-Hydroxy-6-ketononatrienedioate. Reaction R06788. No gene is listed for this step.
Step 6: 2-Hydroxy-6-ketononatrienedioate => 2-Hydroxy-2,4-pentadienoate. 2-Hydroxy-6-ketononatrienedioate + H2O <=> 2-Hydroxy-2,4-pentadienoate + Fumarate (R06789, EC 3.7.1.14). Catalysed by 2-hydroxy-6-oxonona-2,4-dienedioate hydrolase: JWS14_14425.
Step 7: 2-Hydroxy-2,4-pentadienoate => 4-Hydroxy-2-oxopentanoate. 2-Hydroxy-2,4-pentadienoate + H2O <=> 4-Hydroxy-2-oxopentanoate (R02601, EC 4.2.1.80). Catalysed by 2-keto-4-pentenoate hydratase: JWS14_15315, JWS14_19335, JWS14_24455, JWS14_31715, JWS14_41310.
Step 8: 4-Hydroxy-2-oxopentanoate => Acetaldehyde. Acetaldehyde + Pyruvate <=> 4-Hydroxy-2-oxopentanoate (R00750, EC 4.1.3.39). Catalysed by 4-hydroxy 2-oxovalerate aldolase: dmpG (JWS14_19325), dmpG (JWS14_24465), dmpG (JWS14_31725), dmpG (JWS14_41340), dmpG (JWS14_47125).
Step 9: Acetaldehyde <=> Acetyl-CoA. Acetaldehyde + CoA + NAD+ <=> Acetyl-CoA + NADH + H+ (R00228, EC 1.2.1.10). Catalysed by acetaldehyde dehydrogenase: JWS14_19330, JWS14_24460, JWS14_31720, JWS14_41335, JWS14_47120.

[Further reactions]
* 2-Hydroxy-6-oxonona-2,4-diene-1,9-dioate => Succinate + 2-Hydroxy-2,4-pentadienoate. 2-Hydroxy-2,4-pentadienoate + Succinate <=> 2-Hydroxy-6-oxonona-2,4-diene-1,9-dioate + H2O (R02603, EC 3.7.1.14). Catalysed by 2-hydroxy-6-oxonona-2,4-dienedioate hydrolase: JWS14_14425.
* 3-(3-Hydroxyphenyl)propanoic acid => 3-(2,3-Dihydroxyphenyl)propanoate. 3-(3-Hydroxyphenyl)propanoic acid + Oxygen + NADH + H+ <=> 3-(2,3-Dihydroxyphenyl)propanoate + H2O + NAD+ (R06786, EC 1.14.13.127). Catalysed by 3-(3-hydroxy-phenyl)propionate hydroxylase: JWS14_00550, JWS14_09480, JWS14_18645, JWS14_20455.
* Phenylpropanoate => cis-3-(Carboxy-ethyl)-3,5-cyclo-hexadiene-1,2-diol. Phenylpropanoate + Oxygen + NADH + H+ <=> cis-3-(Carboxy-ethyl)-3,5-cyclo-hexadiene-1,2-diol + NAD+ (R06782, EC 1.14.12.19). Catalysed by 3-phenylpropionate/trans-cinnamate dioxygenase ferredoxin reductase component: JWS14_07110, JWS14_09290, JWS14_13305, JWS14_14570, JWS14_15575, JWS14_19520, JWS14_23665, JWS14_38655, JWS14_41410, JWS14_41545, JWS14_48100; 3-phenylpropionate/trans-cinnamate dioxygenase ferredoxin component: JWS14_14220, JWS14_16685, JWS14_23675.
* Phenylacetyl-CoA => Phenylacetic acid. Phenylacetyl-CoA + H2O <=> Phenylacetic acid + CoA (R09840, EC 3.1.2.-). Catalysed by acyl-CoA thioesterase: paaI (JWS14_15080), JWS14_41590.
* Phenylpyruvate <=> L-Phenylalanine. L-Phenylalanine + 2-Oxoglutarate <=> Phenylpyruvate + L-Glutamate (R00694, EC 2.6.1.1, 2.6.1.9). Catalysed by aspartate aminotransferase: JWS14_16570; histidinol-phosphate aminotransferase: JWS14_03945, JWS14_05355, JWS14_06140, JWS14_06505, hisC (JWS14_22525), hisC (JWS14_38645).
* D-Phenylalanine => Phenylpyruvate. D-Phenylalanine + H2O + Quinone <=> Phenylpyruvate + Ammonia + Hydroquinone (R01374, EC 1.4.5.1). Catalysed by D-amino-acid dehydrogenase: JWS14_11250, JWS14_19035.
* Phenylpyruvate => 2-Hydroxyphenylacetate. Phenylpyruvate + Oxygen <=> 2-Hydroxyphenylacetate + CO2 (R01372, EC 1.13.11.27). Catalysed by 4-hydroxyphenylpyruvate dioxygenase: hppD (JWS14_10420), hppD (JWS14_16330), hppD (JWS14_27915).
* Phenylacetaldehyde <=> Phenylacetic acid. Phenylacetaldehyde + NAD+ + H2O <=> Phenylacetic acid + NADH + H+ (R02536, EC 1.2.1.39, 1.2.1.5). Catalysed by aldehyde dehydrogenase (NAD(P)+): JWS14_08805; phenylacetaldehyde dehydrogenase: JWS14_13110, JWS14_15965, JWS14_38135, JWS14_38960.
* Phenylacetaldehyde <=> Phenylacetic acid. Phenylacetaldehyde + NADP+ + H2O <=> Phenylacetic acid + NADPH + H+ (R02537, EC 1.2.1.5). Catalysed by aldehyde dehydrogenase (NAD(P)+): JWS14_08805.
* 2-Phenylacetamide => Phenylacetic acid. 2-Phenylacetamide + H2O <=> Phenylacetic acid + Ammonia (R02540, EC 3.5.1.4). Catalysed by amidase: JWS14_06405, JWS14_16550, JWS14_18410, JWS14_21465, JWS14_21960, JWS14_23825, JWS14_26510, JWS14_26680, JWS14_32895, JWS14_40520, JWS14_48915, JWS14_48930, JWS14_48940.
* L-Phenylalanine => 2-Phenylacetamide. L-Phenylalanine + Oxygen <=> 2-Phenylacetamide + CO2 (R00698, EC 1.11.1.21). Catalysed by catalase-peroxidase: katG (JWS14_16660), katG (JWS14_28890).
* Phenethylamine <=> Phenylacetaldehyde. Phenethylamine + Oxygen + H2O <=> Phenylacetaldehyde + Ammonia + Hydrogen peroxide (R02613, EC 1.4.3.21, 1.4.3.4). Catalysed by monoamine oxidase: JWS14_08970, JWS14_31245; primary-amine oxidase: JWS14_13620, JWS14_14925, JWS14_30665.
* Phenylethyl alcohol <=> Phenylacetaldehyde. Phenylethyl alcohol + NAD+ <=> Phenylacetaldehyde + NADH + H+ (R02611, EC 1.1.1.90). Catalysed by aryl-alcohol dehydrogenase: JWS14_00690, JWS14_14095, JWS14_14575, JWS14_26945, JWS14_40050.

[Compounds on the reference map, across all species]
Pyruvate; Acetyl-CoA; Succinate; L-Phenylalanine; L-Tyrosine; Acetaldehyde; Succinyl-CoA; Fumarate; Phenylpyruvate; trans-Cinnamate; Benzoyl-CoA; Phenylacetyl-CoA; 2-Hydroxy-2,4-pentadienoate; Phenylacetaldehyde; 4-Hydroxyphenylacetate; 3-(2-Hydroxyphenyl)propanoate; trans-2-Hydroxycinnamate; alpha-Oxo-benzeneacetic acid; 3-Oxoadipyl-CoA; D-Phenylalanine; 2-Phenylacetamide; 2-Hydroxy-3-phenylpropenoate; N-Acetyl-L-phenylalanine; 4-Hydroxy-2-oxopentanoate; 3-(2,3-Dihydroxyphenyl)propanoate; Phenylacetylglutamine; 2-Hydroxy-6-oxonona-2,4-diene-1,9-dioate; Phenethylamine; 3-Hydroxyphenylacetate; Phenylacetylglycine; Phenyllactate; Phenylpropanoate; 2-Hydroxyphenylacetate; Phenylethyl alcohol; 2,6-Dihydroxyphenylacetate; Phenylacetic acid; 3-(3-Hydroxyphenyl)propanoic acid; cis-3-(Carboxy-ethyl)-3,5-cyclo-hexadiene-1,2-diol; trans-3-Hydroxycinnamate; cis-3-(3-Carboxyethenyl)-3,5-cyclohexadiene-1,2-diol; trans-2,3-Dihydroxycinnamate; 2-Hydroxy-6-ketononatrienedioate; 5-Carboxy-2-pentenoyl-CoA; (3S)-3-Hydroxyadipyl-CoA; Phenylglyoxylyl-CoA; 3-Oxo-5,6-dehydrosuberyl-CoA; 3-Oxo-5,6-dehydrosuberyl-CoA semialdehyde; 2-Oxepin-2(3H)-ylideneacetyl-CoA; 2-(1,2-Epoxy-1,2-dihydrophenyl)acetyl-CoA; Polyporic acid

[Related pathways]
* Glycolysis / Gluconeogenesis; Citrate cycle (TCA cycle); Tyrosine metabolism; Benzoate degradation; Phenylalanine, tyrosine and tryptophan biosynthesis; Styrene degradation
